Organism: Mus musculus (translated from human by orthology)

Regulation collected from pathway and interaction resources:
Ar (Androgen receptor) regulates transcription of [this gene product] [HTRIdb; PMID 20610535]
Foxp3 (Forkhead box protein P3) regulates transcription of [this gene product] [HTRIdb; PMID 20554955]

Target: Col12a1
Identifier: Q60847
Protein name: Collagen alpha-1(XII) chain